Multi-process regulation > Programmed Cell Death (PCD) system > CPR5-CKI signalling pathway
Sorghum bicolor, MapMan bin assignment (PLAZA 5.0)

Identifier: 27.2.9
Parent bin: Multi-process regulation > Programmed Cell Death (PCD) system
Child terms with annotated genes: Multi-process regulation > Programmed Cell Death (PCD) system > CPR5-CKI signalling pathway > regulatory nucleoporin (CPR5) (2)

Multi-process regulation > Programmed Cell Death (PCD) system > CPR5-CKI signalling pathway > regulatory nucleoporin (CPR5) (2):
- LOC8079788 (protein CPR-5)
- LOC8078940 (protein CPR-5)
